NTSR1
Organism: Bos taurus

Ligands in cell-cell communication lists:
- NTS (Neurotensin/neuromedin N): listed by ConnectomeDB2025; inferred from the human pair; PMID 10930533, 11559354, 11801734, 11811984, 1331689, 16087676, 1694443